Isoleucine, leucine, valine biosynthesis in Candidatus Nanohalobia archaeon BNXNv

Genome GCA_029232205.1 (Other_Archaea); 1 of 11 orthologous groups present.

- AspB, Alanine aminotransferase (COG0436; EC 2.6.1.2): HBNXNv_0068 (WEL22929.1, 364 aa)
Not found in this genome: IlvA (COG1171), IlvB (COG0028), IlvH (COG0440), IlvC (COG0059), IlvD (COG0129), LeuA (COG0119), LeuC (COG0065), LeuD (COG0066), IlvE (COG0115), TyrB (COG1448)
